Entner-Doudoroff pathway in Legionella rubrilucens

Class: Carbohydrate metabolism. Proteins placed by automatic annotation (unreviewed entries).

Member: phosphogluconate dehydratase (EC 4.2.1.12). Genes: edd (Lrub_1377, A0A0W0XXA0)
  6-phospho-D-gluconate = 2-dehydro-3-deoxy-6-phospho-D-gluconate + H2O [RHEA:17277]
